Organism: Lonicera japonica
Source: MapMan bin assignment (PLAZA 5.0)

Genes assigned to this bin (2):
- Lj9A423T66
- Lj1A152G45

MapMan bin: Cytoskeleton organisation > actin and tubulin folding > CCT chaperonin folding complex > subunit delta (CCT4)
Identifier: 20.3.1.4
Parent bin: Cytoskeleton organisation > actin and tubulin folding > CCT chaperonin folding complex
